Gut microbiome atlas model msp_0058: Arginine and proline metabolism
Organism: [Ruminococcus] gnavus (metagenomic species pangenome msp_0058)
27 reactions.
The model file names no subsystems; reactions are grouped by the subsystem or pathway that their identifiers have in BiGG, VMH, KEGG or MetaCyc, so a group may be only a fragment of its pathway.

- L-Arginine + H+ => CO2 + Agmatine in the cytosol. L-Arginine carboxy-lyase (EC 4.1.1.19), no gene assigned.
- H2O + Agmatine => Urea + Putrescine in the cytosol. Agmatine amidinohydrolase (EC 3.5.3.11), no gene assigned.
- Acetyl-CoA + Putrescine => CoA + H+ + N-Acetylputrescine in the cytosol. Acetyl-CoA:alkane-alpha,omega-diamine N-acetyltransferase (EC 2.3.1.57), no gene assigned.
- 2-Oxoglutarate + Putrescine <=> L-Glutamate + 4-Aminobutanal in the cytosol. putrescine:2-oxoglutarate aminotransferase (EC 2.6.1.29, 2.6.1.82), no gene assigned.
- ATP + L-Glutamate + H+ <=> ADP + L-Glutamyl 5-phosphate in the cytosol. ATP:L-glutamate 5-phosphotransferase (EC 2.7.2.11), no gene assigned.
- NADP + Phosphate + L-Glutamate5-semialdehyde <=> NADPH + L-Glutamyl 5-phosphate in the cytosol. L-Glutamate-5-semialdehyde:NADP+ 5-oxidoreductase (phosphorylationg) (EC 1.2.1.41), no gene assigned.
- Acetyl-CoA + L-Glutamate => CoA + H+ + N-Acetyl-L-glutamate in the cytosol. Acetyl-CoA:L-glutamate N-acetyltransferase (EC 2.3.1.1), no gene assigned.
- L-Glutamate + N-Acetylornithine <=> Ornithine + N-Acetyl-L-glutamate in the cytosol. N2-Acetyl-L-ornithine:L-glutamate N-acetyltransferase (EC 2.3.1.35), no gene assigned.
- Ornithine + H+ => CO2 + Putrescine in the cytosol. L-Ornithine carboxy-lyase (EC 4.1.1.17), no gene assigned.
- Ornithine + Carbamoylphosphate => Phosphate + 2 H+ + Citrulline in the cytosol. Carbamoyl-phosphate:L-ornithine carbamoyltransferase (EC 2.1.3.3), no gene assigned.
- ATP + H+ + N-Acetyl-L-glutamate <=> ADP + n-acetylglutamyl-phosphate in the cytosol. ATP:N-acetyl-L-glutamate 5-phosphotransferase (EC 2.7.2.8), no gene assigned.
- NADP + Phosphate + 2-Acetamido-5-oxopentanoate <=> NADPH + n-acetylglutamyl-phosphate in the cytosol. N-Acetyl-L-glutamate-5-semialdehyde:NADP+ 5-oxidoreductase (EC 1.2.1.38), no gene assigned.
- 2-Oxoglutarate + N-Acetylornithine <=> L-Glutamate + 2-Acetamido-5-oxopentanoate in the cytosol. N2-Acetyl-L-ornithine:2-oxoglutarate aminotransferase (EC 2.6.1.11), no gene assigned.
- H2O + NADP + 4-Aminobutanal => NADPH + 2 H+ + GABA in the cytosol. 4-Aminobutyraldehyde:NAD+ oxidoreductase (EC 1.2.1.3), no gene assigned.
- H2O + Homocarnosine <=> L-Histidine + GABA in the cytosol. alpha-Aminobutyryl histidine hydrolase (EC 3.4.13.3), no gene assigned.
- H2O + NAD + 4-Aminobutanal => NADH + 2 H+ + GABA in the cytosol. 4-aminobutanal:NAD+ 1-oxidoreductase (EC 1.2.1.19, 1.2.1.3), no gene assigned.
- H2O + N-Acetylornithine => Acetate + Ornithine in the cytosol. N2-Acetyl-L-ornithine amidohydrolase (EC 3.5.1.14, 3.5.1.16), no gene assigned.
- NAD + L-Proline <=> NADH + H+ + 1-Pyrroline-5-carboxylate in the cytosol. L-Proline:NAD+ 5-oxidoreductase (EC 1.5.1.2), no gene assigned.
- NADP + L-Proline <=> NADPH + H+ + 1-Pyrroline-5-carboxylate in the cytosol. L-Proline:NADP+ 5-oxidoreductase (EC 1.5.1.2), no gene assigned.
- H2O + Creatinine => Creatine in the cytosol. Creatinine amidohydrolase (EC 3.5.2.10), no gene assigned.
- H2O + 4-Guanidinobutanamide => NH3 + 4-Guanidinobutanoate in the cytosol. 4-Guanidinobutanamide amidohydrolase (EC 3.5.1.4), no gene assigned.
- 2 H2O + ATP + N-Methylhydantoin => ADP + Phosphate + 2 H+ + N-Carbamoylsarcosine in the cytosol. N-Methylimidazolidine-2,4-dione amidohydrolase (ATP-hydrolysing) (EC 3.5.2.14), no gene assigned.
- NAD + trans-4-Hydroxy-L-proline <=> NADH + H+ + 3-Hydroxy-L-1-pyrroline-5-carboxylate in the cytosol. trans-4-Hydroxy-L-proline:NAD+ 5-oxidoreductase (EC 1.5.1.2, 1.5.1.12), no gene assigned.
- NADP + trans-4-Hydroxy-L-proline <=> NADPH + H+ + 3-Hydroxy-L-1-pyrroline-5-carboxylate in the cytosol. trans-4-Hydroxy-L-proline:NADP+ 5-oxidoreductase (EC 1.5.1.2, 1.5.1.12), no gene assigned.
- H2O + NAD + N4-Acetylaminobutanal => NADH + 2 H+ + 4-Acetamidobutanoate in the cytosol. N4-Acetylaminobutanal:NAD+ oxidoreductase (EC 1.2.1.3), no gene assigned.
- D-Aspartate + 4-Hydroxy-2-oxoglutarate <=> Oxaloacetate + 4-Hydroxy-L-glutamate in the cytosol. D-Aspartate:2-oxoglutarate aminotransferase (EC 2.6.1.21), no gene assigned.
- Carbamoylphosphate + N-Acetylornithine => Phosphate + 2 H+ + N-Acetyl-L-citrulline in the cytosol. carbamoyl-phosphate:N2-acetyl-L-ornithine carbamoyltransferase (EC 2.1.3.9), no gene assigned.